Hydrogen sulfide biosynthesis in Parageobacillus thermantarcticus

Class: Sulfur metabolism. Proteins placed by automatic annotation (unreviewed entries).

Sub-pathway: sulfite from sulfate
Step 1 of 3: sulfate adenylyltransferase (EC 2.7.7.4). Genes: sat (SAMN05192569_102915, A0A1I0TJQ0)
  sulfate + ATP + H(+) = adenosine 5'-phosphosulfate + diphosphate [RHEA:18133]
Step 2 of 3: adenylyl-sulfate kinase (EC 2.7.1.25). Genes: cysC (SAMN05192569_102916, A0A1I0THN7)
  adenosine 5'-phosphosulfate + ATP = 3'-phosphoadenylyl sulfate + ADP + H(+) [RHEA:24152]
